Organism: Vanilla planifolia
Source: MapMan bin assignment (PLAZA 5.0)

Mannan O-acetyltransferase (4):
HPP92_005513, HPP92_009163, HPP92_005514, HPP92_008638

Endo-beta-1,4-mannanase (10):
HPP92_015294, HPP92_003229, HPP92_017911, HPP92_010023, HPP92_003234, HPP92_006258, HPP92_019687, HPP92_006193, HPP92_006166, HPP92_024436

MapMan bin: Cell wall organisation > hemicellulose > heteromannan > modification and degradation
Identifier: 21.2.3.2
Parent bin: Cell wall organisation > hemicellulose > heteromannan
Child terms with annotated genes: Cell wall organisation > hemicellulose > heteromannan > modification and degradation > mannan O-acetyltransferase (MOAT) (4); Cell wall organisation > hemicellulose > heteromannan > modification and degradation > endo-beta-1,4-mannanase (10)
